Clusters of the STRING functional association network
Organism: Helianthus annuus

Mixed, incl. aldose-6-phosphate reductase (NADPH) activity, and Pyridoxal 5-phosphate salvage: A0A251RKM8, A0A251RS30, A0A251RW73, ENOX, KAB1, A0A251SJU6, A0A251SQU8, A0A251TAV1, A0A251TTU5, A0A251U653, A0A251VB87
Aldo-keto reductase family 2A, and Pyridoxal 5-phosphate salvage: A0A251RS30, A0A251RW73, A0A251SJU6, A0A251SQU8, A0A251VB87
Diaminopimelate biosynthetic process, and Glutathione synthase, N-terminal, eukaryotic: DHDPS, A0A251SIV6, A0A251TKG9, A0A251TRV9, A0A251ULF0, A0A251V215, DHDPS2, A0A251VCD9
NADP-dependent oxidoreductase domain: A0A251S9E2, A0A251SF96, A0A251TB73, A0A251TCE1, A0A251UDG4
GMC oxidoreductase, and Aldo-keto reductase (NADP) activity: A0A251SVT2, A0A251SWF2, A0A251TCM9, A0A251TT03, A0A251UHI4
Potassium channel, voltage-dependent, beta subunit, KCNAB-related, and SAP domain: A0A251SHZ5, A0A251T2B1, A0A251T3A6, KCAB, A0A251UIB0, A0A251V3Y8
Mostly uncharacterized, incl. PLAT/LH2 domain, and BRO1 domain: A0A251RQH6, A0A251RX51, A0A251S6M0, A0A251SHA9, A0A251SKY1, A0A251SLF0, A0A251SLI7, A0A251SPT4, A0A251STI0, A0A251T845, A0A251T937, A0A251UMP5, A0A251UXU4, A0A251V5X1, A0A251V7T1, A0A251VDC2, A0A251VH37
TPR repeat-containing thioredoxin TTL1-4, and Ankyrin repeat: A0A251RX51, A0A251SHA9, A0A251SKY1, A0A251T845, A0A251UXU4
Mixed, incl. PLAT/LH2 domain, and Brassinosteroid homeostasis: A0A251S6M0, A0A251SLI7, A0A251STI0, A0A251T937, A0A251UMP5, A0A251V5X1, A0A251VDC2, A0A251VH37
Mixed, incl. Cell maturation, and Receptor-like cytosolic serine/threonine-protein kinase RBK1/2/STUNTED: A0A251RMG1, A0A251RNI5, A0A251RVQ4, A0A251S3W5, A0A251S943, A0A251SC01, A0A251SDX9, A0A251SLU7, A0A251SP28, A0A251ST51, A0A251SVU3, A0A251SWM6, ATEXPA7, A0A251T1Q6, A0A251TA87, A0A251TB40, A0A251TGW8, A0A251TIW6, A0A251U320, A0A251U3L4, AtDBP1, RHS12, A0A251UEZ2, EXP30, A0A251UFW3, AtGH9C1, A0A251UHR4, A0A251UI96, A0A251UKK2, A0A251UKL8, LRL1, RBK2, A0A251UYI8, A0A251V1E4, A0A251V4W5, A0A251V556, A0A251V5S9, MRH1, A0A251VAV3, A0A251VJM3, A0A251VK76, A0A251VNI0
Mixed, incl. Aldolase/RraA, and Root hair elongation: A0A251RVQ4, A0A251S3W5, A0A251SDX9, A0A251SLU7, A0A251SP28, A0A251ST51, A0A251SVU3, A0A251SWM6, ATEXPA7, A0A251TA87, A0A251TB40, A0A251TGW8, RHS12, A0A251UEZ2, EXP30, A0A251UFW3, AtGH9C1, A0A251UHR4, A0A251UKK2, LRL1, A0A251UYI8, A0A251V4W5, A0A251V5S9, A0A251VJM3, A0A251VNI0
Mixed, incl. Aldolase/RraA, and Expansin: A0A251S3W5, A0A251SLU7, A0A251ST51, A0A251SVU3, A0A251SWM6, ATEXPA7, A0A251TA87, A0A251TB40, RHS12, A0A251UEZ2, EXP30, A0A251UFW3, AtGH9C1, A0A251UKK2, A0A251UYI8, A0A251V4W5, A0A251V5S9, A0A251VJM3, A0A251VNI0
Mixed, incl. Pectinesterase inhibitor activity, and Carbohydrate binding domain CBM49: A0A251SLU7, A0A251ST51, A0A251SVU3, ATEXPA7, A0A251TA87, RHS12, A0A251UEZ2, A0A251UFW3, AtGH9C1, A0A251UKK2, A0A251UYI8, A0A251V4W5, A0A251VJM3, A0A251VNI0
Mixed, incl. Expansin, and Root hair elongation: A0A251SLU7, A0A251ST51, A0A251SVU3, ATEXPA7, RHS12, A0A251UEZ2, A0A251UYI8, A0A251VJM3
Aldolase/RraA, and Expansin: A0A251S3W5, A0A251SWM6, A0A251TB40, EXP30, A0A251V5S9
Mixed, incl. Receptor-like cytosolic serine/threonine-protein kinase RBK1/2/STUNTED, and Inositol polyphosphate 5-phosphatase, plant: A0A251RMG1, A0A251RNI5, A0A251S943, A0A251SC01, A0A251T1Q6, AtDBP1, A0A251V1E4, MRH1, A0A251VAV3, A0A251VK76
Inositol polyphosphate 5-phosphatase, plant, and Receptor-like cytosolic serine/threonine-protein kinase RBK1/2/STUNTED: A0A251RNI5, A0A251S943, A0A251V1E4, MRH1, A0A251VAV3
Mixed, incl. Glucomannan 4-beta-mannosyltransferase activity, and Protein of unknown function DUF1005: A0A251RQG6, FLA6, A0A251S1P5, TIP31, A0A251SDG5, A0A251SJK5, A0A251SJK9, A0A251SJN1, A0A251SJX9, A0A251SK98, ATCSLA09, A0A251SL66, A0A251SQ51, A0A251SVD5, DELTA-TIP, A0A251TJ03, A0A251TJP4, A0A251TK09, A0A251TL49, A0A251TR54, A0A251TWF2, A0A251UAJ2, A0A251UDI5, A0A251UJB6, A0A251UK95, A0A251UMQ5, A0A251USR9, A0A251V6D6, A0A251VG57, CSLA1
Mixed, incl. Glucomannan 4-beta-mannosyltransferase activity, and Protein of unknown function DUF1005: A0A251RQG6, FLA6, A0A251S1P5, TIP31, A0A251SDG5, A0A251SJK5, A0A251SJK9, A0A251SJN1, A0A251SK98, A0A251SL66, A0A251SVD5, DELTA-TIP, A0A251TJ03, A0A251TK09, A0A251TL49, A0A251TR54, A0A251TWF2, A0A251UAJ2, A0A251UDI5, A0A251UJB6, A0A251UMQ5, A0A251V6D6
Mixed, incl. Protein of unknown function DUF1005, and Glucomannan 4-beta-mannosyltransferase activity: A0A251RQG6, FLA6, TIP31, A0A251SDG5, A0A251SJK9, A0A251SK98, A0A251SVD5, DELTA-TIP, A0A251TJ03, A0A251TK09, A0A251TL49, A0A251TR54, A0A251TWF2, A0A251UAJ2, A0A251UJB6, A0A251UMQ5, A0A251V6D6
Mixed, incl. Protein of unknown function DUF1005, and Fasciclin-like arabinogalactan protein, group A: A0A251RQG6, FLA6, TIP31, A0A251SDG5, DELTA-TIP, A0A251TJ03, A0A251TK09, A0A251TR54, A0A251UAJ2, A0A251UJB6, A0A251UMQ5, A0A251V6D6
Mixed, incl. Fasciclin-like arabinogalactan protein, group A, and Hydrophobic seed protein domain: FLA6, DELTA-TIP, A0A251TK09, A0A251UJB6, A0A251UMQ5
Mixed, incl. Mpp10 protein, and Suppressor of forked: A0A251SK53, A0A251SLX2, A0A251TBD7, A0A251TR42, ATFAS4, A0A251VJW5
Mostly uncharacterized, incl. Phospholipase A1 PLIP1/2/3, chloroplastic, and Hydroxyproline O-arbinofuranose transferase activity: A0A251S4L2, A0A251S5E4, A0A251S8W0, A0A251SKH4, A0A251SM88, A0A251SQG1, A0A251SSM6, A0A251STC0, A0A251STS3, A0A251T0S7, A0A251T2Z2, A0A251T7P8, A0A251TD93, A0A251TE90, A0A251TGI1, A0A251TJY5, A0A251TS31, A0A251U026, A0A251U0I6, A0A251U6E8, A0A251U8P8, A0A251U9S9, A0A251UD56, A0A251UDN1, A0A251UEQ4, A0A251UIH5, A0A251ULN4, A0A251USI5, A0A251UUB9, A0A251UW13, A0A251UYH0, A0A251V200, A0A251V2G1, ATCTH, A0A251VDG1, A0A251VJV7, A0A251VQW6, A0A251VR93
Mostly uncharacterized, incl. Phospholipase A1 PLIP1/2/3, chloroplastic, and Hydroxyproline O-arbinofuranose transferase activity: A0A251S4L2, A0A251S5E4, A0A251S8W0, A0A251SKH4, A0A251SM88, A0A251SQG1, A0A251SSM6, A0A251STC0, A0A251STS3, A0A251T0S7, A0A251T2Z2, A0A251T7P8, A0A251TD93, A0A251TGI1, A0A251U026, A0A251U0I6, A0A251U8P8, A0A251UD56, A0A251UDN1, A0A251UEQ4, A0A251UIH5, A0A251ULN4, A0A251USI5, A0A251UUB9, A0A251UW13, A0A251UYH0, A0A251V200, A0A251V2G1, ATCTH, A0A251VDG1, A0A251VJV7, A0A251VQW6, A0A251VR93
Mixed, incl. Phospholipase A1 PLIP1/2/3, chloroplastic, and Hydroxyproline O-arbinofuranose transferase activity: A0A251S4L2, A0A251S5E4, A0A251S8W0, A0A251SKH4, A0A251SM88, A0A251SQG1, A0A251STC0, A0A251T0S7, A0A251T2Z2, A0A251T7P8, A0A251TD93, A0A251TGI1, A0A251U026, A0A251U0I6, A0A251U8P8, A0A251UDN1, A0A251UEQ4, A0A251UIH5, A0A251USI5, A0A251UUB9, A0A251UW13, A0A251UYH0, A0A251V200, A0A251V2G1, ATCTH, A0A251VDG1, A0A251VJV7, A0A251VR93
Mixed, incl. Hydroxyproline O-arbinofuranose transferase activity, and Phospholipase A1 PLIP1/2/3, chloroplastic: A0A251S8W0, A0A251SKH4, A0A251SM88, A0A251STC0, A0A251T2Z2, A0A251TD93, A0A251TGI1, A0A251U026, A0A251U8P8, A0A251UDN1, A0A251UEQ4, A0A251UIH5, A0A251USI5, A0A251UUB9, A0A251UW13, A0A251UYH0, A0A251V200, A0A251V2G1, ATCTH, A0A251VDG1, A0A251VJV7
Mixed, incl. Hydroxyproline O-arbinofuranose transferase activity, and Phospholipase A1 PLIP1/2/3, chloroplastic: A0A251S8W0, A0A251STC0, A0A251TD93, A0A251TGI1, A0A251U026, A0A251U8P8, A0A251UEQ4, A0A251UIH5, A0A251UUB9, A0A251V200, A0A251V2G1, A0A251VDG1, A0A251VJV7
Mixed, incl. Hydroxyproline O-arbinofuranose transferase activity, and Regulation of glycolytic process: A0A251S8W0, A0A251STC0, A0A251U8P8, A0A251UUB9, A0A251V200, A0A251V2G1, A0A251VDG1
Mixed, incl. RING finger protein Unkempt-like, and Stromule: A0A251SKH4, A0A251T2Z2, A0A251UDN1, A0A251USI5, A0A251UW13, A0A251UYH0
Mixed, incl. RING finger protein Unkempt-like, and Transcription factor IBH1-like, bHLH domain: CZF1, C3H33, A0A251SEP3, A0A251SLW9, A0A251SNV2, A0A251T3W1, A0A251T8I1, A0A251TD90, A0A251TGE3, A0A251TW99, A0A251U7H5, A0A251UBC7, DAR2, A0A251UE61, A0A251UPB0, C3H67, C3H50, A0A251VQ06, A0A251VSB3, A0A251VSZ6
Mixed, incl. RING finger protein Unkempt-like, and Protein DA1-like: CZF1, C3H33, A0A251SEP3, A0A251SNV2, A0A251T3W1, A0A251T8I1, A0A251TW99, A0A251U7H5, DAR2, A0A251UPB0, C3H67, A0A251VQ06, A0A251VSB3, A0A251VSZ6
RING finger protein Unkempt-like, and DNA-binding domain in plant proteins such as APETALA2 and EREBPs: CZF1, C3H33, A0A251T3W1, A0A251U7H5, A0A251UPB0, A0A251VSB3
Mixed, incl. RING finger protein Unkempt-like, and Protein DA1-like: A0A251SNV2, A0A251T8I1, DAR2, C3H67, A0A251VQ06, A0A251VSZ6
Protein DA1-like, and Histidine phosphatase superfamily (branch 1): A0A251RX85, A0A251TVS7, A0A251U667, A0A251UT90, A0A251VLH0
Mixed, incl. Myb family transcription factor MPH1/MOF1, and AB hydrolase 4 family: A0A251RTR8, A0A251RXT8, A0A251S562, A0A251S901, A0A251SKF8, A0A251SM51, A0A251SMS7, A0A251SN22, A0A251T461, A0A251T703, A0A251T9E5, A0A251T9G6, A0A251TKA6, A0A251TZR2, A0A251U5C8, A0A251U6W8, A0A251U9B3, A0A251UR06, A0A251V004, A0A251V466, A0A251VIW2, A0A251VLK7, A0A251VQ19, A0A251VSV4
Mixed, incl. Myb family transcription factor MPH1/MOF1, and PHR1-like: A0A251RXT8, A0A251S901, A0A251SKF8, A0A251SM51, A0A251SMS7, A0A251T461, A0A251T9E5, A0A251TKA6, A0A251TZR2, A0A251U5C8, A0A251U6W8, A0A251UR06, A0A251V466, A0A251VIW2, A0A251VLK7
Mixed, incl. Myb family transcription factor MPH1/MOF1, and Protein RETICULATA-related: A0A251S901, A0A251SKF8, A0A251SM51, A0A251SMS7, A0A251T9E5, A0A251TZR2, A0A251U5C8, A0A251U6W8, A0A251V466, A0A251VIW2
Mixed, incl. Myb family transcription factor MPH1/MOF1, and Positive regulation of isoprenoid metabolic process: A0A251SM51, A0A251SMS7, A0A251T9E5, A0A251U5C8, A0A251VIW2
Box C/D RNP complex: A0A251SU11, A0A251SZ85, A0A251TU93, NOP56-2, A0A251VH20
